glucosinolate biosynthesis from phenylalanine in Enterocloster clostridioformis
Subsystem of YL32 (AGStecher/OMM12-Resource), a genome-scale metabolic model of Enterocloster clostridioformis. It holds 7 reactions and 3 genes.

reaction | equation | compartment | EC | gene rule | PMID
rxn00566_c0: L-Cysteine hydrogen-sulfide-lyase (deaminating; pyruvate-forming) | H2O + L-Cysteine => H+ + Pyruvate + NH3 + H2S | cytosol | 4.4.1.1, 4.2.1.15 | QQQ98225_1 or QQR00340_1 or QQR01681_1 | -
rxn01735_c0: L-Cystine L-Cysteine-lyase (deaminating) | H2O + L-Cystine <=> Pyruvate + NH3 + Thiocysteine | cytosol | 4.4.1.1, 4.2.1.15 | QQQ98225_1 or QQR00340_1 or QQR01681_1 | -
rxn00950_c0: Cystathionine L-homocysteine-lyase (deaminating) | H2O + Cystathionine => Pyruvate + NH3 + Homocysteine | cytosol | 4.4.1.13, 4.4.1.6, 4.4.1.8 | QQQ98225_1 | -
rxn03379_c0: Selenocystathionine L-homocysteine-lyase (deaminating) | H2O + Selenocystathionine => Pyruvate + NH3 + Selenohomocysteine | cytosol | 4.4.1.13, 4.4.1.6, 4.4.1.8 | QQQ98225_1 | -
rxn06282_c0: S-Alkyl-L-cysteine alkylthiol-lyase (deaminating) | H2O + H+ + S-Alkyl-L-cysteine => Pyruvate + NH3 + Alkyl thiol | cytosol | 4.4.1.13, 4.4.1.6, 4.4.1.8 | QQQ98225_1 | -
rxn06404_c0: RS-CH2-CH(NH3+)COO- thiol-lyase (deaminating) | H2O + H+ + S-Aryl-L-cysteine => Pyruvate + NH3 + RSH | cytosol | 4.4.1.13, 4.4.1.6, 4.4.1.8 | QQQ98225_1 | -
rxn15166_c0: L-cystathionine L-homocysteine-lyase (deaminating; pyruvate-forming) | H2O + (2R)-2-azaniumyl-4-{[(2R)-2-azaniumyl-2-carboxylatoethyl]sulfanyl}butanoate => Pyruvate + NH3 + Homocysteine | cytosol | 4.4.1.13, 4.4.1.6, 4.4.1.8 | QQQ98225_1 | -